Organism: Sorghum bicolor
Source: SorghumCyc 1.0.1 (computationally predicted pathway/genome database)

Reaction steps:
1. nicotine + NADPH => nicotine-Δ1'5'-iminium ion + NADP+ (EC 1.14.14.1)
   enzyme: unnamed (annotated "diterpene phytoalexin biosynthetic process"), encoded by Sb02g005500.1 (SB02G005500.1), Sb02g005510.1 (SB02G005510.1), Sb02g007540.1 (SB02G007540.1), Sb02g009400.1 (SB02G009400.1), Sb02g009410.1 (SB02G009410.1), Sb01g001160.1 (SB01G001160.1), Sb01g001180.1 (SB01G001180.1), Sb01g001780.1 (SB01G001780.1), Sb01g001820.1 (SB01G001820.1), Sb01g011300.1 (SB01G011300.1), Sb01g015080.1 (SB01G015080.1), Sb01g015290.1 (SB01G015290.1), Sb01g015300.1 (SB01G015300.1), Sb01g015330.1 (SB01G015330.1), Sb01g015340.1 (SB01G015340.1), Sb01g015350.1 (SB01G015350.1), Sb01g015360.1 (SB01G015360.1), Sb01g020100.1 (SB01G020100.1), Sb01g020110.1 (SB01G020110.1), Sb01g020810.1 (SB01G020810.1), Sb10g009350.1 (SB10G009350.1), Sb10g025100.1 (SB10G025100.1), Sb10g025110.1 (SB10G025110.1), Sb10g025130.1 (SB10G025130.1), Sb10g025160.1 (SB10G025160.1), Sb08g003380.1 (SB08G003380.1), Sb08g003390.1 (SB08G003390.1), Sb08g003400.1 (SB08G003400.1), Sb08g004930.1 (SB08G004930.1), Sb08g016070.1 (SB08G016070.1), Sb08g016110.1 (SB08G016110.1), Sb08g016196.1 (SB08G016196.1), Sb08g016200.1 (SB08G016200.1), Sb01g031610.1 (SB01G031610.1), Sb06g001030.1 (SB06G001030.1), Sb01g032600.1 (SB01G032600.1), Sb06g020210.1 (SB06G020210.1), Sb06g020220.1 (SB06G020220.1), Sb06g020240.1 (SB06G020240.1), Sb06g020253.1 (SB06G020253.1), Sb05g005480.1 (SB05G005480.1), Sb01g034650.1 (SB01G034650.1), Sb05g022050.1 (SB05G022050.1), Sb05g022730.1 (SB05G022730.1), Sb05g026395.1 (SB05G026395.1), Sb05g026850.1 (SB05G026850.1), Sb05g027640.1 (SB05G027640.1), Sb04g005740.1 (SB04G005740.1), Sb04g005760.1 (SB04G005760.1), Sb04g005770.1 (SB04G005770.1), Sb04g005780.1 (SB04G005780.1), Sb04g005850.1 (SB04G005850.1), Sb04g016970.1 (SB04G016970.1), Sb03g001010.1 (SB03G001010.1), Sb03g001030.1 (SB03G001030.1), Sb03g001040.1 (SB03G001040.1), Sb03g001050.1 (SB03G001050.1), Sb03g001060.1 (SB03G001060.1), Sb03g001070.1 (SB03G001070.1), Sb03g001080.1 (SB03G001080.1)
2. nicotine-Δ1'5'-iminium ion + O2 + H2O => cotinine + H2O2 (EC 1.2.3.1)
   no enzyme is linked to this step in the database
3. cotinine + NADPH + O2 => N'-hydroxymethyl-norcotinine + NADP+ + H2O (EC 1.14.14.1)
   enzyme: unnamed (annotated "diterpene phytoalexin biosynthetic process"), encoded by Sb02g005500.1 (SB02G005500.1), Sb02g005510.1 (SB02G005510.1), Sb02g007540.1 (SB02G007540.1), Sb02g009400.1 (SB02G009400.1), Sb02g009410.1 (SB02G009410.1), Sb01g001160.1 (SB01G001160.1), Sb01g001180.1 (SB01G001180.1), Sb01g001780.1 (SB01G001780.1), Sb01g001820.1 (SB01G001820.1), Sb01g011300.1 (SB01G011300.1), Sb01g015080.1 (SB01G015080.1), Sb01g015290.1 (SB01G015290.1), Sb01g015300.1 (SB01G015300.1), Sb01g015330.1 (SB01G015330.1), Sb01g015340.1 (SB01G015340.1), Sb01g015350.1 (SB01G015350.1), Sb01g015360.1 (SB01G015360.1), Sb01g020100.1 (SB01G020100.1), Sb01g020110.1 (SB01G020110.1), Sb01g020810.1 (SB01G020810.1), Sb10g009350.1 (SB10G009350.1), Sb10g025100.1 (SB10G025100.1), Sb10g025110.1 (SB10G025110.1), Sb10g025130.1 (SB10G025130.1), Sb10g025160.1 (SB10G025160.1), Sb08g003380.1 (SB08G003380.1), Sb08g003390.1 (SB08G003390.1), Sb08g003400.1 (SB08G003400.1), Sb08g004930.1 (SB08G004930.1), Sb08g016070.1 (SB08G016070.1), Sb08g016110.1 (SB08G016110.1), Sb08g016196.1 (SB08G016196.1), Sb08g016200.1 (SB08G016200.1), Sb01g031610.1 (SB01G031610.1), Sb06g001030.1 (SB06G001030.1), Sb01g032600.1 (SB01G032600.1), Sb06g020210.1 (SB06G020210.1), Sb06g020220.1 (SB06G020220.1), Sb06g020240.1 (SB06G020240.1), Sb06g020253.1 (SB06G020253.1), Sb05g005480.1 (SB05G005480.1), Sb01g034650.1 (SB01G034650.1), Sb05g022050.1 (SB05G022050.1), Sb05g022730.1 (SB05G022730.1), Sb05g026395.1 (SB05G026395.1), Sb05g026850.1 (SB05G026850.1), Sb05g027640.1 (SB05G027640.1), Sb04g005740.1 (SB04G005740.1), Sb04g005760.1 (SB04G005760.1), Sb04g005770.1 (SB04G005770.1), Sb04g005780.1 (SB04G005780.1), Sb04g005850.1 (SB04G005850.1), Sb04g016970.1 (SB04G016970.1), Sb03g001010.1 (SB03G001010.1), Sb03g001030.1 (SB03G001030.1), Sb03g001040.1 (SB03G001040.1), Sb03g001050.1 (SB03G001050.1), Sb03g001060.1 (SB03G001060.1), Sb03g001070.1 (SB03G001070.1), Sb03g001080.1 (SB03G001080.1)
4. N'-hydroxymethyl-norcotinine + NADPH + O2 => norcotinine + NADP+ + H2O (EC 1.14.14.1)
   enzyme: unnamed (annotated "diterpene phytoalexin biosynthetic process"), encoded by Sb02g005500.1 (SB02G005500.1), Sb02g005510.1 (SB02G005510.1), Sb02g007540.1 (SB02G007540.1), Sb02g009400.1 (SB02G009400.1), Sb02g009410.1 (SB02G009410.1), Sb01g001160.1 (SB01G001160.1), Sb01g001180.1 (SB01G001180.1), Sb01g001780.1 (SB01G001780.1), Sb01g001820.1 (SB01G001820.1), Sb01g011300.1 (SB01G011300.1), Sb01g015080.1 (SB01G015080.1), Sb01g015290.1 (SB01G015290.1), Sb01g015300.1 (SB01G015300.1), Sb01g015330.1 (SB01G015330.1), Sb01g015340.1 (SB01G015340.1), Sb01g015350.1 (SB01G015350.1), Sb01g015360.1 (SB01G015360.1), Sb01g020100.1 (SB01G020100.1), Sb01g020110.1 (SB01G020110.1), Sb01g020810.1 (SB01G020810.1), Sb10g009350.1 (SB10G009350.1), Sb10g025100.1 (SB10G025100.1), Sb10g025110.1 (SB10G025110.1), Sb10g025130.1 (SB10G025130.1), Sb10g025160.1 (SB10G025160.1), Sb08g003380.1 (SB08G003380.1), Sb08g003390.1 (SB08G003390.1), Sb08g003400.1 (SB08G003400.1), Sb08g004930.1 (SB08G004930.1), Sb08g016070.1 (SB08G016070.1), Sb08g016110.1 (SB08G016110.1), Sb08g016196.1 (SB08G016196.1), Sb08g016200.1 (SB08G016200.1), Sb01g031610.1 (SB01G031610.1), Sb06g001030.1 (SB06G001030.1), Sb01g032600.1 (SB01G032600.1), Sb06g020210.1 (SB06G020210.1), Sb06g020220.1 (SB06G020220.1), Sb06g020240.1 (SB06G020240.1), Sb06g020253.1 (SB06G020253.1), Sb05g005480.1 (SB05G005480.1), Sb01g034650.1 (SB01G034650.1), Sb05g022050.1 (SB05G022050.1), Sb05g022730.1 (SB05G022730.1), Sb05g026395.1 (SB05G026395.1), Sb05g026850.1 (SB05G026850.1), Sb05g027640.1 (SB05G027640.1), Sb04g005740.1 (SB04G005740.1), Sb04g005760.1 (SB04G005760.1), Sb04g005770.1 (SB04G005770.1), Sb04g005780.1 (SB04G005780.1), Sb04g005850.1 (SB04G005850.1), Sb04g016970.1 (SB04G016970.1), Sb03g001010.1 (SB03G001010.1), Sb03g001030.1 (SB03G001030.1), Sb03g001040.1 (SB03G001040.1), Sb03g001050.1 (SB03G001050.1), Sb03g001060.1 (SB03G001060.1), Sb03g001070.1 (SB03G001070.1), Sb03g001080.1 (SB03G001080.1)
5. norcotinine => 4-oxo-4-(3-pyridyl)-butanamide
   no enzyme is linked to this step in the database
6. 4-oxo-4-(3-pyridyl)-butanamide => 4-oxo-4-(3-pyridyl)-butanoate
   no enzyme is linked to this step in the database
7. cotinine + NADPH + O2 => 5'-hydroxycotinine + NADP+ + H2O (EC 1.14.14.1)
   enzyme: unnamed (annotated "diterpene phytoalexin biosynthetic process"), encoded by Sb02g005500.1 (SB02G005500.1), Sb02g005510.1 (SB02G005510.1), Sb02g007540.1 (SB02G007540.1), Sb02g009400.1 (SB02G009400.1), Sb02g009410.1 (SB02G009410.1), Sb01g001160.1 (SB01G001160.1), Sb01g001180.1 (SB01G001180.1), Sb01g001780.1 (SB01G001780.1), Sb01g001820.1 (SB01G001820.1), Sb01g011300.1 (SB01G011300.1), Sb01g015080.1 (SB01G015080.1), Sb01g015290.1 (SB01G015290.1), Sb01g015300.1 (SB01G015300.1), Sb01g015330.1 (SB01G015330.1), Sb01g015340.1 (SB01G015340.1), Sb01g015350.1 (SB01G015350.1), Sb01g015360.1 (SB01G015360.1), Sb01g020100.1 (SB01G020100.1), Sb01g020110.1 (SB01G020110.1), Sb01g020810.1 (SB01G020810.1), Sb10g009350.1 (SB10G009350.1), Sb10g025100.1 (SB10G025100.1), Sb10g025110.1 (SB10G025110.1), Sb10g025130.1 (SB10G025130.1), Sb10g025160.1 (SB10G025160.1), Sb08g003380.1 (SB08G003380.1), Sb08g003390.1 (SB08G003390.1), Sb08g003400.1 (SB08G003400.1), Sb08g004930.1 (SB08G004930.1), Sb08g016070.1 (SB08G016070.1), Sb08g016110.1 (SB08G016110.1), Sb08g016196.1 (SB08G016196.1), Sb08g016200.1 (SB08G016200.1), Sb01g031610.1 (SB01G031610.1), Sb06g001030.1 (SB06G001030.1), Sb01g032600.1 (SB01G032600.1), Sb06g020210.1 (SB06G020210.1), Sb06g020220.1 (SB06G020220.1), Sb06g020240.1 (SB06G020240.1), Sb06g020253.1 (SB06G020253.1), Sb05g005480.1 (SB05G005480.1), Sb01g034650.1 (SB01G034650.1), Sb05g022050.1 (SB05G022050.1), Sb05g022730.1 (SB05G022730.1), Sb05g026395.1 (SB05G026395.1), Sb05g026850.1 (SB05G026850.1), Sb05g027640.1 (SB05G027640.1), Sb04g005740.1 (SB04G005740.1), Sb04g005760.1 (SB04G005760.1), Sb04g005770.1 (SB04G005770.1), Sb04g005780.1 (SB04G005780.1), Sb04g005850.1 (SB04G005850.1), Sb04g016970.1 (SB04G016970.1), Sb03g001010.1 (SB03G001010.1), Sb03g001030.1 (SB03G001030.1), Sb03g001040.1 (SB03G001040.1), Sb03g001050.1 (SB03G001050.1), Sb03g001060.1 (SB03G001060.1), Sb03g001070.1 (SB03G001070.1), Sb03g001080.1 (SB03G001080.1)
   follows step 2
8. 5'-hydroxycotinine => 4-oxo-4-(3-pyridyl)-N-methylbutanamide
   no enzyme is linked to this step in the database
9. 4-oxo-4-(3-pyridyl)-N-methylbutanamide => 4-oxo-4-(3-pyridyl)-butanoate
   no enzyme is linked to this step in the database
10. 4-oxo-4-(3-pyridyl)-butanoate => 4-hydroxy-4-(3-pyridyl)-butanoate (EC 1.1)
   no enzyme is linked to this step in the database
   follows step 6
11. 4-hydroxy-4-(3-pyridyl)-butanoate => 4-(3-pyridyl)-3-butenoate
   no enzyme is linked to this step in the database
12. 4-(3-pyridyl)-3-butenoate => 4-(3-pyridyl)-butanoate (EC 1.1)
   no enzyme is linked to this step in the database
13. 4-(3-pyridyl)-butanoate => 3-pyridylacetate
   no enzyme is linked to this step in the database
14. cotinine + NADPH + O2 => trans-3'-hydroxycotinine + NADP+ + H2O (EC 1.14.14.1)
   enzyme: unnamed (annotated "diterpene phytoalexin biosynthetic process"), encoded by Sb02g005500.1 (SB02G005500.1), Sb02g005510.1 (SB02G005510.1), Sb02g007540.1 (SB02G007540.1), Sb02g009400.1 (SB02G009400.1), Sb02g009410.1 (SB02G009410.1), Sb01g001160.1 (SB01G001160.1), Sb01g001180.1 (SB01G001180.1), Sb01g001780.1 (SB01G001780.1), Sb01g001820.1 (SB01G001820.1), Sb01g011300.1 (SB01G011300.1), Sb01g015080.1 (SB01G015080.1), Sb01g015290.1 (SB01G015290.1), Sb01g015300.1 (SB01G015300.1), Sb01g015330.1 (SB01G015330.1), Sb01g015340.1 (SB01G015340.1), Sb01g015350.1 (SB01G015350.1), Sb01g015360.1 (SB01G015360.1), Sb01g020100.1 (SB01G020100.1), Sb01g020110.1 (SB01G020110.1), Sb01g020810.1 (SB01G020810.1), Sb10g009350.1 (SB10G009350.1), Sb10g025100.1 (SB10G025100.1), Sb10g025110.1 (SB10G025110.1), Sb10g025130.1 (SB10G025130.1), Sb10g025160.1 (SB10G025160.1), Sb08g003380.1 (SB08G003380.1), Sb08g003390.1 (SB08G003390.1), Sb08g003400.1 (SB08G003400.1), Sb08g004930.1 (SB08G004930.1), Sb08g016070.1 (SB08G016070.1), Sb08g016110.1 (SB08G016110.1), Sb08g016196.1 (SB08G016196.1), Sb08g016200.1 (SB08G016200.1), Sb01g031610.1 (SB01G031610.1), Sb06g001030.1 (SB06G001030.1), Sb01g032600.1 (SB01G032600.1), Sb06g020210.1 (SB06G020210.1), Sb06g020220.1 (SB06G020220.1), Sb06g020240.1 (SB06G020240.1), Sb06g020253.1 (SB06G020253.1), Sb05g005480.1 (SB05G005480.1), Sb01g034650.1 (SB01G034650.1), Sb05g022050.1 (SB05G022050.1), Sb05g022730.1 (SB05G022730.1), Sb05g026395.1 (SB05G026395.1), Sb05g026850.1 (SB05G026850.1), Sb05g027640.1 (SB05G027640.1), Sb04g005740.1 (SB04G005740.1), Sb04g005760.1 (SB04G005760.1), Sb04g005770.1 (SB04G005770.1), Sb04g005780.1 (SB04G005780.1), Sb04g005850.1 (SB04G005850.1), Sb04g016970.1 (SB04G016970.1), Sb03g001010.1 (SB03G001010.1), Sb03g001030.1 (SB03G001030.1), Sb03g001040.1 (SB03G001040.1), Sb03g001050.1 (SB03G001050.1), Sb03g001060.1 (SB03G001060.1), Sb03g001070.1 (SB03G001070.1), Sb03g001080.1 (SB03G001080.1)
   follows step 2
15. trans-3'-hydroxycotinine + UDP-D-glucuronate => trans-3-hydroxycotinine-glucuronide + UDP (EC 2.4.1.17)
   no enzyme is linked to this step in the database
16. cotinine + UDP-D-glucuronate => cotinine-glucuronide + UDP (EC 2.4.1.17)
   no enzyme is linked to this step in the database
   follows step 2
17. cotinine => cotinine methonium ion
   no enzyme is linked to this step in the database
   follows step 2
18. cotinine => cotinine N-oxide
   no enzyme is linked to this step in the database
   follows step 2

Genes (60): Sb02g005500.1, Sb02g005510.1, Sb02g007540.1, Sb02g009400.1, Sb02g009410.1, Sb01g001160.1, Sb01g001180.1, Sb01g001780.1, Sb01g001820.1, Sb01g011300.1, Sb01g015080.1, Sb01g015290.1, Sb01g015300.1, Sb01g015330.1, Sb01g015340.1, Sb01g015350.1, Sb01g015360.1, Sb01g020100.1, Sb01g020110.1, Sb01g020810.1, Sb10g009350.1, Sb10g025100.1, Sb10g025110.1, Sb10g025130.1, Sb10g025160.1, Sb08g003380.1, Sb08g003390.1, Sb08g003400.1, Sb08g004930.1, Sb08g016070.1, Sb08g016110.1, Sb08g016196.1, Sb08g016200.1, Sb01g031610.1, Sb06g001030.1, Sb01g032600.1, Sb06g020210.1, Sb06g020220.1, Sb06g020240.1, Sb06g020253.1, Sb05g005480.1, Sb01g034650.1, Sb05g022050.1, Sb05g022730.1, Sb05g026395.1, Sb05g026850.1, Sb05g027640.1, Sb04g005740.1, Sb04g005760.1, Sb04g005770.1, Sb04g005780.1, Sb04g005850.1, Sb04g016970.1, Sb03g001010.1, Sb03g001030.1, Sb03g001040.1, Sb03g001050.1, Sb03g001060.1, Sb03g001070.1, Sb03g001080.1

This is the pathway nicotine degradation III

Identifier: PWY66-221
Pathway class: Other
Linked pathways: nicotine -> nicotine degradation II
Expected taxonomic range: Mammalia
Evidence: computational
